Biotin metabolism in Staphylococcus haemolyticus R1P1
Subsystem of AGORA2 Staphylococcus haemolyticus R1P1, a genome-scale metabolic model of Staphylococcus haemolyticus R1P1, version 2.01. It holds 7 reactions and 10 genes.

1. Biotin-amide amidohydrolase (BAAH)
   Biotin amide + H2O <=> Biotin + Ammonium  (cytosol)
   Genes: WP_016930777.1 or O5S_RS0100085 or O5S_RS0104355 or O5S_RS0103010

2. Biotin-[Acetyl Coenzyme A-Carboxylase] Ligase (BACCL), EC 6.2.1.11, 6.3.4.10, 6.3.4.11, 6.3.4.15, 6.3.4.9
   ATP + Biotin + H+ => Biotinyl-5-AMP + Diphosphate  (cytosol)
   Genes: O5S_RS0103985

3. biotin-[acetyl-CoA-carboxylase] ligase, irreversible (BACCLi), EC 6.2.1.11, 6.3.4.9, 6.3.4.10, 6.3.4.11, 6.3.4.15
   Biotinyl-5-AMP + Diphosphate => ATP + Biotin + H+  (cytosol)
   Genes: O5S_RS0103985

4. Holocarboxylase Synthestase (Biotin Protein Ligase) (BTNPL)
   Apocarboxylase (Lys residue) + Biotinyl-5-AMP => AMP + Holocarboxylase (biotin covalent bound to Lys residue of apoC) + H+  (cytosol)
   Genes: O5S_RS0103985

5. biotin-carboxyl-carrier-protein:carbon-dioxide ligase (ADP-forming) (BTNCLi)
   Holocarboxylase (biotin covalent bound to Lys residue of apoC) + ATP + Bicarbonate => ADP + Carboxybiotin-carboxyl-carrier protein + H+ + phosphate  (cytosol)
   Genes: (O5S_RS0109170 and O5S_RS0107010 and O5S_RS0107005 and unknown gene) or purK

6. Biotinidase (Biotin) (BTND1), EC 3.5.1.12
   Biocytin + H2O => Biotin + L-lysine  (cytosol)
   Genes: O5S_RS0103010 or WP_016930777.1 or O5S_RS0104355 or O5S_RS0100085

7. Biotin synthase (BTS4), EC 2.8.1.6
   S-Adenosyl-L-methionine + Dethiobiotin + Sulfur => Biotin + 5-Deoxyadenosine + H+ + L-methionine  (cytosol)
   Genes: 1134914.3.151.peg